Nucleotide excision repair - Solitalea lacus
KEGG pathway slas03420
Organism: Solitalea lacus (Prokaryotes > Bacteria > Bacteroidota > Solitalea)
Projected from a reference pathway through KEGG orthologs, so not all of it need apply to this organism.
Class: Genetic Information Processing > Replication and repair

Genes
- mfd (L2B55_18130): transcription-repair coupling factor [K03723; EC 5.6.2.4]
- uvrA (L2B55_03840): excinuclease ABC subunit UvrA [K03701]
- uvrA (L2B55_16110): excinuclease ABC subunit UvrA [K03701]
- uvrB (L2B55_03250): excinuclease ABC subunit UvrB [K03702]
- uvrC (L2B55_17750): excinuclease ABC subunit UvrC [K03703]
- L2B55_07975: UvrD-helicase domain-containing protein [K03657; EC 5.6.2.4]
- L2B55_18310: ATP-dependent helicase [K03657; EC 5.6.2.4]
- polA (L2B55_03175): DNA polymerase I [K02335; EC 2.7.7.7]
- ligA (L2B55_15020): NAD-dependent DNA ligase LigA [K01972; EC 6.5.1.2]
